One subsystem of EMBL GEMs Thermophagus xiamenensis HS1, a genome-scale metabolic model of Thermophagus xiamenensis HS1: 19 reactions and 16 genes.
The model file names no subsystems; reactions are grouped by the subsystem or pathway that their identifiers have in BiGG, VMH, KEGG or MetaCyc, so a group may be only a fragment of its pathway.

- D-Arabinose 5-phosphate + H2O + Phosphoenolpyruvate -> 3-Deoxy-D-manno-octulosonate 8-phosphate + Phosphate in the cytosol. 3-deoxy -D-manno-octulosonic -acid 8-phosphate synthase (EC 2.5.1.55), encoded by WP_010527869.1.
- H2O + 3-Deoxy-D-manno-octulosonate 8-phosphate -> 3-Deoxy-D-manno-2-octulosonate + Phosphate in the cytosol. 3-deoxy-manno-octulosonate-8-phosphatase (EC 3.1.3.45), encoded by WP_010526783.1.
- CTP + 3-Deoxy-D-manno-2-octulosonate -> CMP-3-deoxy-D-manno-octulosonate + Diphosphate in the cytosol. 3-deoxy-manno-octulosonate cytidylyltransferase (EC 2.7.7.38), encoded by WP_010528306.1.
- CMP-3-deoxy-D-manno-octulosonate + 2,3,2'3'-Tetrakis(beta-hydroxymyristoyl)-D-glucosaminyl-1,6-beta-D-glucosamine 1,4'-bisphosphate -> CMP + H+ + KDO-lipid IV(A) in the cytosol. 3-deoxy-D-manno-octulosonic acid transferase (EC 2.4.99.12), encoded by WP_010527504.1.
- CMP-3-deoxy-D-manno-octulosonate + KDO-lipid IV(A) -> CMP + H+ + KDO(2)-lipid IV(A) in the cytosol. 3-deoxy-D-manno-octulosonic acid transferase (EC 2.4.99.13), encoded by WP_010527504.1.
- Dodecanoyl-ACP (n-C12:0ACP) + KDO(2)-lipid IV(A) -> Acyl carrier protein + KDO(2)-lipid IV(A) with laurate in the cytosol. Endotoxin Synthesis (lauroyl transferase) (EC 2.3.1.241), encoded by WP_010527010.1.
- (R)-3-Hydroxytetradecanoyl-[acyl-carrier protein] + UDP-N-acetyl-D-glucosamine <-> Acyl carrier protein + UDP-3-O-(3-hydroxytetradecanoyl)-N-acetylglucosamine in the cytosol. UDP-N-acetylglucosamine acyltransferase (EC 2.3.1.129), encoded by WP_010526197.1 or WP_010527271.1 or (WP_010527271.1 and WP_010528635.1).
- H2O + UDP-3-O-(3-hydroxytetradecanoyl)-N-acetylglucosamine -> Acetate + UDP-3-O-(3-hydroxytetradecanoyl)-D-glucosamine in the cytosol. UDP-3-O-acetylglucosamine deacetylase (EC 3.5.1.108), encoded by WP_010526198.1.
- (R)-3-Hydroxytetradecanoyl-[acyl-carrier protein] + UDP-3-O-(3-hydroxytetradecanoyl)-D-glucosamine -> Acyl carrier protein + H+ + UDP-2,3-bis(3-hydroxytetradecanoyl)glucosamine in the cytosol. UDP-3-O-(3-hydroxymyristoyl)glucosamine acyltransferase (EC 2.3.1.191), encoded by WP_010526199.1.
- 2,3-Bis(3-hydroxytetradecanoyl)-beta-D-glucosaminyl 1-phosphate + UDP-2,3-bis(3-hydroxytetradecanoyl)glucosamine -> H+ + Lipid A Disaccharide + UDP in the cytosol. Lipid A disaccaride synthase (EC 2.4.1.182), encoded by WP_010527430.1.
- ATP + Lipid A Disaccharide -> ADP + H+ + 2,3,2'3'-Tetrakis(beta-hydroxymyristoyl)-D-glucosaminyl-1,6-beta-D-glucosamine 1,4'-bisphosphate in the cytosol. Tetraacyldisaccharide 4'kinase (EC 2.7.1.130), encoded by WP_010526721.1.
- H2O + UDP-2,3-bis(3-hydroxytetradecanoyl)glucosamine -> 2 H+ + 2,3-Bis(3-hydroxytetradecanoyl)-beta-D-glucosaminyl 1-phosphate + UMP in the cytosol. UDP-sugar hydrolase (EC 3.6.1.54), encoded by WP_029626594.1.
- KDO(2)-lipid IV(A) with laurate + Myristoyl-ACP (n-C14:0ACP) -> Acyl carrier protein + KDO(2)-lipid (A) in the cytosol. Endotoxin Synthesis (myristoyl transferase) (EC 2.3.1.243), no gene assigned.
- ATP [cytosol] + H2O [cytosol] + KDO(2)-lipid (A) [cytosol] -> ADP [cytosol] + H+ [cytosol] + Phosphate [cytosol] + KDO(2)-lipid (A) [periplasm]. Lipid A transport via ABC system (periplasm), encoded by WP_010527179.1 or WP_010528715.1 or WP_044138553.1.
- KDO(2)-lipid (A) [periplasm] -> KDO(2)-lipid (A) [extracellular space]. Lipid A transport via vector (periplasm to extracellular), no gene assigned.
- Undecaprenyl phosphate + UDPgalactose -> UMP + Undecaprenyl-diphosphate-galactose in the cytosol. Galactosyltransferase LPS O antigen biosynthesis, no gene assigned.
- DTDP-L-rhamnose + Undecaprenyl-diphosphate-galactose -> DTDP + H+ + Undecaprenyl-diphosphate-galactose-rhamnose in the cytosol. Rhamnosyl transferase LPS O antigen biosynthesis, no gene assigned.
- GDP-D-mannose + Undecaprenyl-diphosphate-galactose-rhamnose -> GDP + H+ + Undecaprenyl-diphosphate-galactose-rhamnose-mannose in the cytosol. Mannosyl transferase LPS O antigen biosynthesis, no gene assigned.
- Undecaprenyl-diphosphate-galactose-rhamnose-mannose + CDP-abequose -> CDP + H+ + Undecaprenyl diphosphate galactose-rhamnose-mannose-abequose in the cytosol. Abequosyl transferase LPS O antigen biosynthesis, no gene assigned.

Genes: WP_010527010.1, WP_010528306.1, WP_010526783.1, WP_010527869.1, WP_010527179.1, WP_010528715.1, WP_044138553.1, WP_010527430.1, WP_010527504.1, WP_010526721.1, WP_010526199.1, WP_010526197.1, WP_010527271.1, WP_010528635.1, WP_010526198.1, WP_029626594.1

Subsystem: Lipopolysaccharide Biosynthesis / Recycling